Organism: Aureimonas fodinaquatilis. Proteins placed by automatic annotation (unreviewed entries).

Sub-pathway: xanthine from guanine
Step 1 of 1: guanine deaminase (EC 3.5.4.3). Genes: guaD (FPY71_17325, A0A5B0DQ94)
  guanine + H2O + H(+) = xanthine + NH4(+) [RHEA:14665]

Pathway: guanine degradation (purine metabolism) in Aureimonas fodinaquatilis.
